Phosphotransferase system (PTS) - Kosakonia calanthes
KEGG pathway kca02060
Organism: Kosakonia calanthes (Prokaryotes > Bacteria > Enterobacteria > Kosakonia)
Genes are placed on KEGG's reference pathway by orthology. The organism may not use every step.
Only part of this genome's gene assignments is listed here.
Class: Environmental Information Processing > Membrane transport

Interactions and regulation (reference wiring, genes placed by orthology)
- Key: -> activation, -| inhibition, => induced expression, =| repressed expression, --- binding, -+- dissociation, ..> indirect effect, -/- lost interaction, ... state change.
- ptsI -> ptsH (phosphorylation)
- ptsH -> the complex of crr + ptsG; nagE; crr; the complex of ascF + crr; the complex of murP + crr; manX; the complex of agaV + agaE + agaW + agaF; the complex of agaB + agaF + agaD + agaC; the complex of AAEY27_13220 [srlB] + srlA (phosphorylation)
- The complex of crr + ptsG is linked to D-Glucose 6-phosphate (relation type not given)
- manX is linked to D-Mannose 6-phosphate (relation type not given)
- nagE is linked to N-Acetyl-D-glucosamine 6-phosphate (relation type not given)
- crr is linked to Maltose 6'-phosphate/D-Glucose 6-phosphate (relation type not given)
- The complex of ascF + crr is linked to Arbutin 6-phosphate/Salicin 6-phosphate/6-Phospho-beta-D-glucosyl-(1,4)-D-glucose (relation type not given)
- The complex of agaB + agaF + agaD + agaC is linked to D-Galactosamine 6-phosphate (relation type not given)
- The complex of agaV + agaE + agaW + agaF is linked to N-Acetyl-D-galactosamine 6-phosphate (relation type not given)
- The complex of murP + crr is linked to N-Acetylmuramic acid 6-phosphate (relation type not given)
- crr is linked to alpha,alpha'-Trehalose 6-phosphate (relation type not given)
- The complex of AAEY27_13220 [srlB] + srlA is linked to Sorbitol 6-phosphate (relation type not given)
- ptsH -> fruA (phosphorylation)
- D-Glucose is linked to the complex of crr + ptsG (relation type not given)
- D-Mannose is linked to manX (relation type not given)
- fruK is linked to beta-D-Fructose 1,6-bisphosphate (relation type not given)
- N-Acetyl-D-glucosamine is linked to nagE (relation type not given)
- Maltose/D-Glucose is linked to crr (relation type not given)
- ptsP -> npr (phosphorylation)
- npr -> ptsN (phosphorylation)
- Arbutin/Salicin/Cellobiose is linked to the complex of ascF + crr (relation type not given)
- N-Acetyl-D-galactosamine is linked to the complex of agaV + agaE + agaW + agaF (relation type not given)
- D-Galactosamine is linked to the complex of agaB + agaF + agaD + agaC (relation type not given)
- Nitrogen is linked to ptsN (relation type not given)
- alpha,alpha-Trehalose is linked to crr (relation type not given)
- N-Acetylmuramate is linked to the complex of murP + crr (relation type not given)
- D-Sorbitol is linked to the complex of AAEY27_13220 [srlB] + srlA (relation type not given)

Genes
- fruK (AAEY27_07720): 1-phosphofructokinase [K00882; EC 2.7.1.56]
- agaF (AAEY27_02930): N-acetylgalactosamine PTS system EIIA component [K02744; EC 2.7.1.-]
- agaV (AAEY27_02945): N-acetylgalactosamine PTS system EIIB component [K02745; EC 2.7.1.-]
- agaW (AAEY27_02940): N-acetylgalactosamine PTS system EIIC component [K02746]
- agaE (AAEY27_02935): N-acetylgalactosamine PTS system EIID component [K02747]
- ascF (AAEY27_05075): beta-glucoside (arbutin/salicin/cellobiose) PTS system EIICB component [K02753; EC 2.7.1.-]
- fruA (AAEY27_07725): fructose PTS system EIIBC or EIIC component [K02770; EC 2.7.1.202]
- crr (AAEY27_06670): sugar PTS system EIIA component [K02777; EC 2.7.1.-]
- ptsG (AAEY27_13345): glucose PTS system EIICB or EIICBA component [K02779; EC 2.7.1.199]
- AAEY27_13220: PTS glucitol/sorbitol transporter subunit IIA [K02781; EC 2.7.1.198]
- srlA (AAEY27_05145): glucitol/sorbitol PTS system EIIC component [K02783]
- ptsH (AAEY27_06680): phosphocarrier protein HPr [K02784]
- manX (AAEY27_09715): mannose PTS system EIIAB component [K02794; EC 2.7.1.191]
- nagE (AAEY27_15415): N-acetylglucosamine PTS system EIICBA or EIICB component [K02804; EC 2.7.1.193]
- ptsN (AAEY27_02615): nitrogen PTS system EIIA component [K02806; EC 2.7.1.-]
- ptsI (AAEY27_06675): phosphoenolpyruvate-protein phosphotransferase (PTS system enzyme I) [K08483; EC 2.7.3.9]
- ptsP (AAEY27_04640): phosphotransferase system, enzyme I, PtsP [K08484; EC 2.7.3.9]
- npr (AAEY27_02605): phosphocarrier protein NPr [K08485]
- agaB (AAEY27_02915): galactosamine PTS system EIIB component [K10984; EC 2.7.1.-]
- agaC (AAEY27_02910): galactosamine PTS system EIIC component [K10985]
- agaD (AAEY27_02905): galactosamine PTS system EIID component [K10986]
- murP (AAEY27_19015): N-acetylmuramic acid PTS system EIICB component [K11192; EC 2.7.1.192]
